Hexose metabolism in Chryseobacterium populi

Class: Carbohydrate metabolism. Proteins placed by automatic annotation (unreviewed entries).

Member: aldose 1-epimerase (EC 5.1.3.3). Genes: PMI13_03481 (J3CCQ5)
  alpha-D-glucose = beta-D-glucose [RHEA:10264]
